Organism: Phyllostachys heterocycla
Source: PlantRegMap
Method: promoter motif matches that lie in conserved elements or pass the FunTFBS conservation filter

Targets with a functional binding site (FunTFBS) (218):
PH01001178G0320 PH01000620G0350 PH01005377G0020 PH01000068G0890 PH01002641G0230 PH01001892G0030 PH01001504G0170 PH01000025G0260 PH01000055G1540 PH01000817G0620 PH01001262G0210 PH01001340G0500 PH01000432G0210 PH01001332G0120 PH01000358G0440 PH01001156G0580 PH01004595G0120 PH01000097G0170 PH01001359G0030 PH01000829G0510 PH01001895G0140 PH01000244G1210 PH01000503G0850 PH01000690G0410 PH01003555G0190
PH01004875G0100 PH01000004G1210 PH01000141G1520 PH01000507G0150 PH01000578G0460 PH01000436G0720 PH01003988G0090 PH01002362G0250 PH01000001G3120 PH01001026G0300 PH01000322G1080 PH01000114G1020 PH01001902G0010 PH01000122G0710 PH01000885G0530 PH01000381G0260 PH01000055G0980 PH01000210G1190 PH01000216G0750 PH01000354G0190 PH01000855G0290 PH01001519G0190 PH01000130G0720 PH01003023G0320 PH01000451G0780
PH01001865G0050 PH01000780G0450 PH01000021G1320 PH01000124G0660 PH01004270G0050 PH01000371G0360 PH01000591G0890 PH01000595G0420 PH01003704G0130 PH01001811G0060 PH01001690G0200 PH01004130G0180 PH01000071G1220 PH01001065G0060 PH01000208G0100 PH01002104G0290 PH01000922G0680 PH01000265G0410 PH01000292G0580 PH01001603G0360 PH01001115G0280 PH01000828G0160 PH01001885G0240 PH01002639G0010 PH01000284G0980
PH01000164G1140 PH01002343G0290 PH01001437G0160 PH01004181G0160 PH01000947G0270 PH01000406G0370 PH01000157G1300 PH01002147G0180 PH01009319G0010 PH01000432G0390 PH01001030G0380 PH01002868G0010 PH01003849G0120 PH01000259G0530 PH01000138G0070 PH01002440G0130 PH01004063G0060 PH01000077G1210 PH01001034G0040 PH01000510G0070 PH01004280G0050 PH01000041G0960 PH01000083G1460 PH01000158G0630 PH01000005G0510
PH01000036G2040 PH01000123G0310 PH01000029G0660 PH01002959G0140 PH01000642G0590 PH01000284G0800 PH01004200G0040 PH01000299G0480 PH01001067G0320 PH01000392G0510 PH01000556G0330 PH01001713G0090 PH01005790G0020 PH01000361G0870 PH01003670G0030 PH01001042G0380 PH01002273G0270 PH01000759G0180 PH01000910G0650 PH01000424G0150 PH01001621G0330 PH01003670G0040 PH01000057G0810 PH01001174G0220 PH01000332G0530
PH01003664G0130 PH01000804G0320 PH01000302G0250 PH01000428G0920 PH01000612G0270 PH01003348G0170 PH01000710G0710 PH01000233G1040 PH01000887G0460 PH01000191G1280 PH01003342G0070 PH01000978G0630 PH01001972G0360 PH01001972G0090 PH01002776G0100 PH01000414G0740 PH01003334G0180 PH01003619G0010 PH01000068G0760 PH01001343G0300 PH01000906G0150 PH01002584G0140 PH01000183G0640 PH01001387G0440 PH01000014G0040
PH01002688G0170 PH01003153G0130 PH01000289G0880 PH01001035G0360 PH01000376G0430 PH01005842G0030 PH01000492G0610 PH01001827G0280 PH01000807G0350 PH01002645G0130 PH01002260G0290 PH01000118G1660 PH01000085G0420 PH01006774G0060 PH01000013G1020 PH01001543G0480 PH01000421G0730 PH01001592G0080 PH01001605G0150 PH01000254G0430 PH01001621G0320 PH01000009G0150 PH01002187G0270 PH01000712G0450 PH01000370G1210
PH01004019G0110 PH01000637G0390 PH01000332G0520 PH01000277G0690 PH01000054G1720 PH01003515G0070 PH01000072G1020 PH01002976G0070 PH01000520G0250 PH01000364G1140 PH01000333G0630 PH01002600G0250 PH01000022G1820 PH01000502G0390 PH01000497G0700 PH01000068G0880 PH01000297G0640 PH01001658G0200 PH01000377G0250 PH01000844G0300 PH01003162G0080 PH01000014G1340 PH01000147G0110 PH01000966G0400 PH01000885G0520
PH01004323G0090 PH01000364G1020 PH01000063G0180 PH01000021G0300 PH01000520G0330 PH01005790G0030 PH01002688G0180 PH01000016G1650 PH01001842G0020 PH01000082G0020 PH01005485G0110 PH01001083G0060 PH01001212G0190 PH01001173G0190 PH01002335G0210 PH01001814G0050 PH01001673G0110 PH01001629G0480

Targets with a motif in a conserved element (533):
PH01000000G6470, PH01000001G1300, PH01000003G0840, PH01000003G1880, PH01000004G1580, PH01000005G2920, PH01000006G3240, PH01000006G3570, PH01000007G2920, PH01000009G0360, PH01000009G0530, PH01000009G1600, PH01000009G2680, PH01000010G0730, PH01000010G1120, PH01000010G3080, PH01000011G2340, PH01000012G0160, PH01000014G0960, PH01000014G1060, PH01000015G0190, PH01000015G2020, PH01000015G2600, PH01000016G0530, PH01000018G0850,
PH01000019G1900, PH01000019G2510, PH01000020G1330, PH01000020G1340, PH01000020G1620, PH01000020G2190, PH01000021G0060, PH01000021G0790, PH01000023G0480, PH01000023G0490, PH01000023G1810, PH01000026G0580, PH01000030G0070, PH01000031G0300, PH01000031G0480, PH01000031G1430, PH01000034G1060, PH01000034G1070, PH01000035G2390, PH01000037G1270, PH01000038G0730, PH01000038G1330, PH01000038G2100, PH01000038G2210, PH01000039G0390,
PH01000039G1720, PH01000040G0790, PH01000040G2000, PH01000041G1330, PH01000043G2130, PH01000045G0160, PH01000046G0160, PH01000047G0810, PH01000049G0590, PH01000049G1420, PH01000050G0570, PH01000055G2050, PH01000056G0500, PH01000056G0640, PH01000056G1590, PH01000058G0460, PH01000062G0610, PH01000062G0620, PH01000062G1430, PH01000064G0890, PH01000064G1240, PH01000068G0070, PH01000068G0080, PH01000068G1390, PH01000070G0060,
PH01000070G1810, PH01000071G0210, PH01000072G0800, PH01000078G0620, PH01000082G0090, PH01000082G0800, PH01000083G1580, PH01000086G0580, PH01000086G0840, PH01000098G0490, PH01000100G1390, PH01000103G1450, PH01000107G1720, PH01000111G1290, PH01000111G1650, PH01000114G1490, PH01000117G0110, PH01000117G0120, PH01000119G0500, PH01000122G1240, PH01000129G0530, PH01000130G0620, PH01000130G1610, PH01000135G0980, PH01000138G1180,
PH01000139G0410, PH01000139G0430, PH01000144G0930, PH01000144G1220, PH01000145G0030, PH01000154G0630, PH01000155G0470, PH01000157G0450, PH01000157G1470, PH01000160G1200, PH01000164G0470, PH01000171G0040, PH01000174G0140, PH01000175G0990, PH01000176G1000, PH01000179G0830, PH01000181G0350, PH01000181G0700, PH01000183G0150, PH01000184G0550, PH01000184G1090, PH01000184G1100, PH01000190G0040, PH01000193G1250, PH01000203G0300,
PH01000203G0610, PH01000211G0760, PH01000214G0940, PH01000215G1180, PH01000216G0610, PH01000216G0620, PH01000229G0460, PH01000234G1040, PH01000240G0180, PH01000240G0240, PH01000240G0260, PH01000242G0340, PH01000242G0790, PH01000243G0160, PH01000244G0440, PH01000244G0520, PH01000251G0200, PH01000251G1020, PH01000255G0920, PH01000261G0580, PH01000262G0230, PH01000266G1160, PH01000267G0950, PH01000268G1040, PH01000271G0020,
PH01000272G0710, PH01000274G0410, PH01000277G0430, PH01000278G0970, PH01000280G0910, PH01000284G0970, PH01000287G0890, PH01000297G0450, PH01000298G0330, PH01000298G0530, PH01000298G0540, PH01000299G0610, PH01000302G0750, PH01000305G0590, PH01000309G0040, PH01000310G0870, PH01000319G0230, PH01000320G0050, PH01000323G0970, PH01000332G1000, PH01000339G0160, PH01000339G0200, PH01000339G0720, PH01000342G0690, PH01000343G0340,
PH01000348G0840, PH01000349G0130, PH01000353G0900, PH01000356G0330, PH01000356G0360, PH01000356G0540, PH01000359G0920, PH01000360G0780, PH01000363G0270, PH01000365G0890, PH01000370G1170, PH01000374G0390, PH01000376G0420, PH01000379G0100, PH01000387G0450, PH01000390G0720, PH01000391G0850, PH01000394G0500, PH01000395G0560, PH01000395G1030, PH01000408G0110, PH01000416G1010, PH01000426G0190, PH01000430G0520, PH01000439G0320,
PH01000442G0350, PH01000449G0040, PH01000456G0930, PH01000457G0170, PH01000457G0580, PH01000460G0750, PH01000461G0050, PH01000463G0340, PH01000464G0120, PH01000464G0130, PH01000465G0670, PH01000468G1050, PH01000477G0160, PH01000483G0330, PH01000486G0170, PH01000489G0200, PH01000489G0260, PH01000494G0890, PH01000501G0350, PH01000508G0150, PH01000508G0160, PH01000510G0080, PH01000510G0680, PH01000511G0690, PH01000525G0560,
PH01000525G0570, PH01000529G0140, PH01000531G0740, PH01000532G0300, PH01000532G0350, PH01000532G0950, PH01000533G0780, PH01000536G0010, PH01000540G0240, PH01000543G0330, PH01000543G0340, PH01000549G0330, PH01000551G0810, PH01000552G0250, PH01000560G0640, PH01000562G0230, PH01000570G0850, PH01000571G0710, PH01000581G0370, PH01000583G0590, PH01000584G0320, PH01000585G0690, PH01000595G0510, PH01000597G0190, PH01000598G0070,
PH01000598G0080, PH01000606G0020, PH01000606G0880, PH01000612G0260, PH01000617G0250, PH01000618G0900, PH01000646G0010, PH01000646G0070, PH01000648G0080, PH01000648G0310, PH01000652G0230, PH01000653G0470, PH01000670G0270, PH01000672G0750, PH01000681G0040, PH01000685G0110, PH01000693G0460, PH01000693G0710, PH01000696G0040, PH01000708G0590, PH01000716G0300, PH01000743G0490, PH01000750G0210, PH01000750G0220, PH01000750G0710,
PH01000770G0720, PH01000781G0750, PH01000784G0170, PH01000784G0180, PH01000795G0710, PH01000797G0690, PH01000805G0480, PH01000812G0260, PH01000813G0530, PH01000816G0420, PH01000816G0740, PH01000819G0370, PH01000822G0550, PH01000844G0620, PH01000855G0170, PH01000855G0180, PH01000871G0550, PH01000882G0150, PH01000890G0750, PH01000897G0530, PH01000901G0610, PH01000928G0240, PH01000932G0110, PH01000932G0640, PH01000943G0520,
PH01000958G0240, PH01000960G0350, PH01000964G0280, PH01000965G0180, PH01000974G0600, PH01000979G0300, PH01000991G0370, PH01001003G0530, PH01001025G0190, PH01001026G0450, PH01001034G0180, PH01001046G0340, PH01001053G0050, PH01001064G0420, PH01001074G0010, PH01001082G0140, PH01001088G0480, PH01001095G0400, PH01001112G0620, PH01001113G0200, PH01001114G0220, PH01001122G0410, PH01001123G0180, PH01001146G0230, PH01001146G0360,
PH01001153G0030, PH01001156G0240, PH01001161G0330, PH01001169G0230, PH01001174G0310, PH01001178G0340, PH01001181G0310, PH01001182G0420, PH01001196G0200, PH01001197G0140, PH01001197G0530, PH01001206G0010, PH01001209G0530, PH01001214G0460, PH01001237G0250, PH01001239G0490, PH01001239G0650, PH01001245G0310, PH01001246G0310, PH01001260G0160, PH01001283G0360, PH01001293G0290, PH01001299G0350, PH01001314G0550, PH01001318G0310,
PH01001333G0210, PH01001343G0320, PH01001343G0440, PH01001363G0470, PH01001372G0320, PH01001382G0160, PH01001382G0180, PH01001382G0320, PH01001385G0290, PH01001394G0330, PH01001401G0340, PH01001405G0460, PH01001407G0460, PH01001409G0360, PH01001411G0320, PH01001419G0180, PH01001420G0080, PH01001425G0120, PH01001431G0050, PH01001439G0390, PH01001440G0350, PH01001450G0440, PH01001455G0050, PH01001470G0190, PH01001507G0330,
PH01001519G0510, PH01001527G0140, PH01001536G0040, PH01001536G0150, PH01001554G0310, PH01001561G0010, PH01001565G0300, PH01001599G0160, PH01001603G0300, PH01001610G0110, PH01001619G0100, PH01001621G0250, PH01001652G0290, PH01001659G0290, PH01001672G0330, PH01001679G0360, PH01001681G0100, PH01001698G0420, PH01001731G0110, PH01001737G0160, PH01001751G0350, PH01001759G0460, PH01001773G0040, PH01001817G0130, PH01001821G0140,
PH01001827G0190, PH01001855G0140, PH01001858G0020, PH01001880G0400, PH01001896G0350, PH01001897G0050, PH01001902G0110, PH01001908G0090, PH01001939G0270, PH01001944G0100, PH01001965G0350, PH01001990G0350, PH01002000G0040, PH01002002G0220, PH01002012G0190, PH01002030G0110, PH01002036G0210, PH01002041G0130, PH01002043G0050, PH01002070G0120, PH01002072G0150, PH01002076G0020, PH01002076G0030, PH01002076G0320, PH01002101G0340,
PH01002103G0350, PH01002153G0330, PH01002161G0220, PH01002188G0320, PH01002192G0160, PH01002227G0330, PH01002227G0340, PH01002245G0100, PH01002251G0030, PH01002255G0400, PH01002296G0270, PH01002324G0120, PH01002353G0020, PH01002369G0040, PH01002393G0130, PH01002417G0210, PH01002436G0250, PH01002452G0230, PH01002491G0180, PH01002495G0170, PH01002495G0180, PH01002550G0120, PH01002557G0090, PH01002561G0250, PH01002569G0220,
PH01002584G0270, PH01002606G0150, PH01002611G0160, PH01002624G0160, PH01002641G0080, PH01002673G0160, PH01002699G0200, PH01002733G0270, PH01002734G0090, PH01002736G0170, PH01002784G0150, PH01002785G0230, PH01002785G0240, PH01002792G0300, PH01002803G0230, PH01002823G0250, PH01002859G0180, PH01002861G0060, PH01002871G0120, PH01002905G0130, PH01002919G0180, PH01003023G0020, PH01003081G0050, PH01003082G0030, PH01003111G0210,
PH01003158G0110, PH01003169G0040, PH01003187G0090, PH01003190G0090, PH01003212G0120, PH01003232G0130, PH01003234G0010, PH01003257G0070, PH01003268G0110, PH01003291G0100, PH01003316G0140, PH01003422G0190, PH01003535G0210, PH01003663G0210, PH01003793G0230, PH01003832G0110, PH01003904G0140, PH01003916G0010, PH01003941G0120, PH01004004G0060, PH01004029G0130, PH01004029G0140, PH01004134G0080, PH01004181G0010, PH01004191G0010,
PH01004295G0070, PH01004295G0090, PH01004387G0060, PH01004399G0070, PH01004449G0050, PH01004517G0010, PH01004518G0160, PH01004629G0120, PH01004668G0050, PH01004682G0110, PH01004732G0020, PH01004795G0040, PH01004855G0080, PH01004868G0110, PH01004868G0120, PH01004923G0080, PH01004926G0040, PH01004966G0010, PH01005113G0070, PH01005214G0090, PH01005389G0010, PH01005439G0040, PH01005591G0050, PH01005619G0070, PH01005781G0020,
PH01005851G0010, PH01005899G0040, PH01006158G0060, PH01006279G0030, PH01006649G0050, PH01007365G0020, PH01008051G0020, PH01009178G0010

Regulon: PH01000210G1070 targets
